Organism: Kaustia mangrovi. Proteins placed by automatic annotation (unreviewed entries).

Sub-pathway: carbamoyl phosphate from L-arginine
Step 1 of 2: arginine deiminase (EC 3.5.3.6). Genes: arcA (HW532_12595, A0A7S8C8S5)
  L-arginine + H2O = L-citrulline + NH4(+) [RHEA:19597]

Pathway: L-arginine degradation via ADI pathway (amino-acid degradation) in Kaustia mangrovi.
